A KEGG organism pathway
Organism: Cryptobacterium curtum (Prokaryotes > Bacteria > Actinomycetota > Cryptobacterium)
Derived from the reference map by orthology, which does not show that the pathway is active here.

[Reaction sequence 1]
1. Pantothenate => D-4'-Phosphopantothenate. ATP + Pantothenate <=> ADP + D-4'-Phosphopantothenate (R03018, EC 2.7.1.33). Catalysed by type III pantothenate kinase: Ccur_02240.
2. D-4'-Phosphopantothenate => (R)-4'-Phosphopantothenoyl-L-cysteine. CTP + D-4'-Phosphopantothenate + L-Cysteine <=> CMP + Diphosphate + (R)-4'-Phosphopantothenoyl-L-cysteine (R04231, EC 6.3.2.5). Catalysed by phosphopantothenoylcysteine decarboxylase / phosphopantothenate---cysteine ligase: Ccur_06380.
3. (R)-4'-Phosphopantothenoyl-L-cysteine => Pantetheine 4'-phosphate. (R)-4'-Phosphopantothenoyl-L-cysteine <=> Pantetheine 4'-phosphate + CO2 (R03269, EC 4.1.1.36). Catalysed by phosphopantothenoylcysteine decarboxylase / phosphopantothenate---cysteine ligase: Ccur_06380.
4. Pantetheine 4'-phosphate <=> Dephospho-CoA. ATP + Pantetheine 4'-phosphate <=> Diphosphate + Dephospho-CoA (R03035, EC 2.7.7.3). Catalysed by pantetheine-phosphate adenylyltransferase: Ccur_05610.
5. Dephospho-CoA => CoA. ATP + Dephospho-CoA <=> ADP + CoA (R00130, EC 2.7.1.24). Catalysed by dephospho-CoA kinase: Ccur_05310.

[Further reactions]
- L-Valine <=> 3-Methyl-2-oxobutanoic acid. L-Valine + 2-Oxoglutarate <=> 3-Methyl-2-oxobutanoic acid + L-Glutamate (R01214, EC 2.6.1.42). Catalysed by branched-chain amino acid aminotransferase: Ccur_01770, Ccur_08670.
- 3-Aminopropanal => beta-Alanine. 3-Aminopropanal + NAD+ + H2O <=> beta-Alanine + NADH + H+ (R00904, EC 1.2.1.3). Catalysed by aldehyde dehydrogenase (NAD+): Ccur_13620.
- CoA + Apo-[acyl-carrier protein] => Acyl-carrier protein + Adenosine 3',5'-bisphosphate. CoA + Apo-[acyl-carrier protein] <=> Adenosine 3',5'-bisphosphate + Acyl-carrier protein (R01625, EC 2.7.8.7). Catalysed by holo-[acyl-carrier protein] synthase: Ccur_04710.
- Pyruvate => (S)-2-Acetolactate. (S)-2-Acetolactate + CO2 <=> 2 Pyruvate (R00226, EC 2.2.1.6). Catalysed by acetolactate synthase I/II/III large subunit: Ccur_08850, Ccur_10450; acetolactate synthase I/III small subunit: Ccur_08840.
- (S)-2-Acetolactate => (R)-2,3-Dihydroxy-3-methylbutanoate. (R)-2,3-Dihydroxy-3-methylbutanoate + NADP+ <=> (S)-2-Acetolactate + NADPH + H+ (R04439, EC 1.1.1.86). Catalysed by ketol-acid reductoisomerase: Ccur_08830.
- (R)-2,3-Dihydroxy-3-methylbutanoate => 3-Methyl-2-oxobutanoic acid. (R)-2,3-Dihydroxy-3-methylbutanoate <=> 3-Methyl-2-oxobutanoic acid + H2O (R04441, EC 4.2.1.9). Catalysed by dihydroxy-acid dehydratase: Ccur_08860.
- Pantetheine => Pantetheine 4'-phosphate. ATP + Pantetheine <=> ADP + Pantetheine 4'-phosphate (R02971, EC 2.7.1.33). Catalysed by type III pantothenate kinase: Ccur_02240.
- N-((R)-Pantothenoyl)-L-cysteine => (R)-4'-Phosphopantothenoyl-L-cysteine. ATP + N-((R)-Pantothenoyl)-L-cysteine <=> ADP + (R)-4'-Phosphopantothenoyl-L-cysteine (R04391, EC 2.7.1.33). Catalysed by type III pantothenate kinase: Ccur_02240.

Name of this pathway: Pantothenate and CoA biosynthesis - Cryptobacterium curtum
KEGG pathway ccu00770
Class: Metabolism > Metabolism of cofactors and vitamins

[Modules complete in this genome]
- Valine/isoleucine biosynthesis, pyruvate => valine / 2-oxobutanoate => isoleucine (M00019)
- Coenzyme A biosynthesis, pantothenate => CoA (M00120)
